N(7)-methylguanine-tRNA biosynthesis in Anaerocolumna aminovalerica

Class: tRNA modification. Proteins placed by automatic annotation (unreviewed entries).

Member: tRNA (guanine(46)-N(7))-methyltransferase (EC 2.1.1.33). Genes: trmB (SAMN04489757_1343, A0A1I5HTH6)
  guanosine(46) in tRNA + S-adenosyl-L-methionine = N(7)-methylguanosine(46) in tRNA + S-adenosyl-L-homocysteine [RHEA:42708]
